Organism: Psychrobacter sanguinis. Proteins placed by automatic annotation (unreviewed entries).

Member: 3-deoxy-8-phosphooctulonate synthase (EC 2.5.1.55). Genes: kdsA (GB996_05285, A0A844LZU3)
  D-arabinose 5-phosphate + phosphoenolpyruvate + H2O = 3-deoxy-alpha-D-manno-2-octulosonate-8-phosphate + phosphate [RHEA:14053]
Member: Kdo2-lipid IVA acyltransferase (EC 2.3.1.241). Genes: lpxL (GB996_08710, A0A844M2X5)
  an alpha-Kdo-(2->4)-alpha-Kdo-(2->6)-lipid IVA + a fatty acyl-[ACP] = an alpha-Kdo-(2->4)-alpha-Kdo-(2->6)-(acyl)-lipid IVA + holo-[ACP] [RHEA:69396]

Pathway: lipopolysaccharide biosynthesis (bacterial outer membrane biogenesis) in Psychrobacter sanguinis.
